A KEGG organism pathway
Organism: Buttiauxella ferragutiae (Prokaryotes > Bacteria > Enterobacteria > Buttiauxella)
Derived from the reference map by orthology, which does not show that the pathway is active here.

Reactions
- L-Aspartate => 4-Phospho-L-aspartate. ATP + L-Aspartate <=> ADP + 4-Phospho-L-aspartate (R00480, EC 2.7.2.4). Catalysed by aspartate kinase: lysC (MNO13_22945); bifunctional aspartokinase / homoserine dehydrogenase 1: thrA (MNO13_03185); bifunctional aspartokinase / homoserine dehydrogenase 2: MNO13_23755.
- Sulfate => Adenylyl sulfate. ATP + Sulfate <=> Diphosphate + Adenylyl sulfate (R00529, EC 2.7.7.4). Catalysed by sulfate adenylyltransferase subunit 1: cysN (MNO13_04605); sulfate adenylyltransferase subunit 2: cysD (MNO13_04600).
- Pyruvate + L-Aspartate 4-semialdehyde => (2S,4S)-4-Hydroxy-2,3,4,5-tetrahydrodipicolinate. L-Aspartate 4-semialdehyde + Pyruvate <=> (2S,4S)-4-Hydroxy-2,3,4,5-tetrahydrodipicolinate + H2O (R10147, EC 4.3.3.7). Catalysed by 4-hydroxy-tetrahydrodipicolinate synthase: dapA (MNO13_06085), MNO13_13100.
- (2S,4S)-4-Hydroxy-2,3,4,5-tetrahydrodipicolinate => 2,3,4,5-Tetrahydrodipicolinate. 2,3,4,5-Tetrahydrodipicolinate + NAD+ + H2O <=> (2S,4S)-4-Hydroxy-2,3,4,5-tetrahydrodipicolinate + NADH + H+ (R04198, EC 1.17.1.8). Catalysed by 4-hydroxy-tetrahydrodipicolinate reductase: dapB (MNO13_03415).
- (2S,4S)-4-Hydroxy-2,3,4,5-tetrahydrodipicolinate => 2,3,4,5-Tetrahydrodipicolinate. 2,3,4,5-Tetrahydrodipicolinate + NADP+ + H2O <=> (2S,4S)-4-Hydroxy-2,3,4,5-tetrahydrodipicolinate + NADPH + H+ (R04199, EC 1.17.1.8). Catalysed by 4-hydroxy-tetrahydrodipicolinate reductase: dapB.

Other genes on the map
- asd (MNO13_01380): aspartate-semialdehyde dehydrogenase [K00133; EC 1.2.1.11]

The pathway described above: Monobactam biosynthesis - Buttiauxella ferragutiae
KEGG pathway bft00261
Class: Metabolism > Biosynthesis of other secondary metabolites

Monobactams are beta-lactam antibiotics containing a monocyclic beta-lactam nucleus, which is structurally different from penicillin and cephalosporin core structures with another fused ring. This diagram shows biosynthesis of nocardicin A, a naturally occurring monobactam, via the pentapeptide formed by condensation of L-4-hydroxyphenylglycine (L-pHPG), L-arginine and L-serine. Other naturally occurring monobactams are also shown but the biosynthetic pathway is not yet fully characterized. Sulfazecin and other 3-aminomonobactamic acid derivatives are derived from serine or threonine, and tabtoxinine-beta-lactam is a phytotoxin. Aztreonam, a synthetic monobactam originally isolated as SQ 26,180 from Chromobacterium violaceum, is the first clinically used monobactam.
